Isopentenyl diphosphate biosynthesis via mevalonate pathway in Borreliella lanei

Class: Isoprenoid biosynthesis. Proteins placed by automatic annotation (unreviewed entries).

Other members. Genes: HNQ06_000155 (A0A7W9ZAJ0)
